Organism: Halobellus ruber. Proteins placed by automatic annotation (unreviewed entries).

Sub-pathway: (S)-malate from fumarate
Step 1 of 1: fumarate hydratase (EC 4.2.1.2). Genes: fumC (H5V44_08325, A0A7J9SH50)
  (S)-malate = fumarate + H2O [RHEA:12460]

Sub-pathway: isocitrate from oxaloacetate
Step 1 of 2: citrate synthase (unknown stereospecificity) (EC 2.3.3.16); citrate (Si)-synthase (EC 2.3.3.1). Genes: H5V44_08915 (A0A7J9SK44)
  oxaloacetate + acetyl-CoA + H2O = citrate + CoA + H(+) [RHEA:16845]

Sub-pathway: succinate from succinyl-CoA (ligase route)
Step 1 of 1: succinate--CoA ligase (ADP-forming) (EC 6.2.1.5); succinate--CoA ligase (GDP-forming) (EC 6.2.1.4). Genes: sucC (H5V44_00150, A0A7J9SDX1), sucD (H5V44_00145, A0A7J9SI91)
  succinate + ATP + CoA = succinyl-CoA + ADP + phosphate [RHEA:17661]
  GTP + succinate + CoA = succinyl-CoA + GDP + phosphate [RHEA:22120]

Pathway: tricarboxylic acid cycle (carbohydrate metabolism) in Halobellus ruber.
